A KEGG organism pathway
Organism: Serratia rhizosphaerae (Prokaryotes > Bacteria > Enterobacteria > Serratia)
Projected from a reference pathway through KEGG orthologs, so not all of it need apply to this organism.

Genes
* recJ (FO014_15135): single-stranded-DNA-specific exonuclease RecJ [K07462; EC 3.1.-.-]
* FO014_12175: single-stranded DNA-binding protein SSB1 [K03111]
* FO014_13860: single-stranded DNA-binding protein [K03111]
* recF (FO014_09950): DNA replication/repair protein RecF [K03629]
* recO (FO014_16215): DNA repair protein RecO [K03584]
* recR (FO014_04620): recombination protein RecR [K06187]
* recA (FO014_05880): recombinase RecA [K03553]
* polA (FO014_10255): DNA polymerase I [K02335; EC 2.7.7.7]
* ruvA (FO014_20585): Holliday junction branch migration protein RuvA [K03550]
* ruvB (FO014_20590): Holliday junction branch migration DNA helicase RuvB [K03551; EC 5.6.2.4]
* ruvC (FO014_20580): crossover junction endodeoxyribonuclease RuvC [K01159; EC 3.1.21.10]
* recG (FO014_10345): ATP-dependent DNA helicase RecG [K03655; EC 5.6.2.4]
* recB (FO014_15550): exodeoxyribonuclease V subunit beta [K03582; EC 3.1.11.5]
* recC (FO014_15540): exodeoxyribonuclease V subunit gamma [K03583; EC 3.1.11.5]
* recD (FO014_15555): exodeoxyribonuclease V subunit alpha [K03581; EC 3.1.11.5]
* dnaE (FO014_15765): DNA polymerase III subunit alpha [K02337; EC 2.7.7.7]
* dnaN (FO014_09955): DNA polymerase III subunit beta [K02338; EC 2.7.7.7]
* FO014_04630: DNA polymerase III subunit gamma/tau [K02343; EC 2.7.7.7]
* holA (FO014_04345): DNA polymerase III subunit delta [K02340; EC 2.7.7.7]
* holB (FO014_00710): DNA polymerase III subunit delta' [K02341; EC 2.7.7.7]
* dnaQ (FO014_05530): DNA polymerase III subunit epsilon [K02342; EC 2.7.7.7]
* FO014_18175: 3'-5' exonuclease [K02342; EC 2.7.7.7]
* FO014_20140: DNA polymerase III subunit theta [K02345; EC 2.7.7.7]
* FO014_07665: DNA polymerase III subunit chi [K02339; EC 2.7.7.7]
* FO014_06935: DNA polymerase III subunit psi [K02344; EC 2.7.7.7]
* priA (FO014_10745): primosomal protein N' [K04066; EC 5.6.2.4]
* priB (FO014_08170): primosomal replication protein N [K02686]
* FO014_04645: prephenate dehydrogenase [K04067]

This pathway is Homologous recombination - Serratia rhizosphaerae.
KEGG pathway srhz03440
Class: Genetic Information Processing > Replication and repair
